Organism: Brachypodium distachyon

Inferred computationally, by protein orthology, from the curated rice pathway; names of forms and residue numbers follow that pathway's proteins.

Steps, following the curated links (steps without a link are placed after those that make their inputs):

Reaction 1: Glutaminase
Reaction: L-Gln + H2O -> L-Glu + NH3
Takes place in: cytosol
Catalysed by: glutaminase, glutaminase activity (EC 3.5.1.2)
Where:
  L-Gln = L-glutamine zwitterion
  L-Glu = L-glutamate(1-)
  glutaminase = any of LOC100834202, LOC100830419
Followed by: step 2

Reaction 2: glutamate 5-kinase
Reaction: L-Glu + ATP -> L-glutamate-5-phosphate + ADP
Takes place in: cytosol
Catalysed by: LOC100822226, glutamate 5-kinase activity (EC 2.7.2.11)
Where:
  L-glutamate-5-phosphate = L-gamma-glutamyl phosphate
Followed by: step 3

Reaction 3: glutamate-5-semialdehyde dehydrogenase
Reaction: L-glutamate-5-phosphate + NADPH + H+ -> L-Glu5S + Pi + NADP+
Takes place in: cytosol
Catalysed by: LOC100822226, glutamate-5-semialdehyde dehydrogenase (NADP+) activity (EC 1.2.1.41)
Where:
  L-Glu5S = L-glutamic 5-semialdehyde zwitterion
Followed by: step 5
Leads on, in another pathway, to: ornithine aminotransferase

Reaction 4: arginase
Reaction: L-Arg + H2O -> L-Orn + Urea
Takes place in: cytosol
Catalysed by: LOC100821269, arginase activity (EC 3.5.3.1)
Where:
  L-Arg = L-argininium(1+)
  L-Orn = L-ornithinium(1+)
Followed by: step 5, step 6
Leads on, in another pathway, to: ornithine carbamoyltransferase; ornithine aminotransferase; Conversion of L-Ornithine to L-citrulline

Reaction 5: ornithine aminotransferase (L-glutamate-5-semialdehyde to L-ornithine)
Reaction: L-Glu + L-Glu5S -> L-Orn + 2OG
Takes place in: cytosol
Where:
  2OG = 2-oxoglutarate(2-)
Follows, from another pathway: ornithine carbamoyltransferase

Reaction 6: ornithine carbamoyltransferase (L-ornithine to L-citrulline)
Reaction: L-Orn + CAP -> L-Cit + Pi
Takes place in: cytosol
Where:
  CAP = carbamoyl phosphate(2-)
  L-Cit = L-citrulline zwitterion
Follows, from another pathway: Synthesis of L-Ornithine catalyzed by acetyltransferase; Synthesis of L-Ornithine catalyzed by deacetylase; ornithine aminotransferase

Reaction 7: Proline dehydrogenase
Reaction: FAD + L-Pro -> FADH2 + 1PYR-5COOH
Takes place in: mitochondrial matrix
Catalysed by: LOC100838313, proline dehydrogenase activity (EC 1.5.5.2)
Where:
  L-Pro = L-proline zwitterion
  1PYR-5COOH = (S)-1-pyrroline-5-carboxylate
Leads on, in another pathway, to: 1-pyrroline-5-carboxylate dehydrogenase

Members (5): LOC100821269, LOC100822226, LOC100830419, LOC100834202, LOC100838313

These steps make up the pathway: Citrulline biosynthesis
Plant Reactome R-BDI-1119495; GO: L-citrulline biosynthetic process (GO:0019240)

Parent pathway: Amino acid biosynthesis